Pathway: Phenazine biosynthesis - Streptomyces tubbatahanensis
KEGG pathway stub00405
Organism: Streptomyces tubbatahanensis (Prokaryotes > Bacteria > Actinomycetota > Streptomyces)
Derived from the reference map by orthology, which does not show that the pathway is active here.
Class: Metabolism > Biosynthesis of other secondary metabolites

[Reactions]
- Chorismate => 2-Amino-2-deoxyisochorismate. 2-Amino-2-deoxyisochorismate + L-Glutamate <=> Chorismate + L-Glutamine (R08956, EC 2.6.1.86). Catalysed by 2-amino-4-deoxychorismate synthase: MMF93_08700.
- Chorismate => Anthranilate. Chorismate + L-Glutamine <=> Anthranilate + Pyruvate + L-Glutamate (R00986, EC 4.1.3.27). Catalysed by anthranilate synthase component I: MMF93_08285.
